A KEGG organism pathway
Organism: Xylanimonas protaetiae (Prokaryotes > Bacteria > Actinomycetota > Xylanimonas)
The steps and any description are KEGG's general ones. This genome's genes are matched to them by orthology.

## Reaction sequence 1
1. Acetyl-CoA <=> Acetyl phosphate. Acetyl-CoA + Orthophosphate <=> CoA + Acetyl phosphate (R00230, EC 2.3.1.8). Catalysed by phosphate acetyltransferase: ET471_08935.
2. Acetyl phosphate <=> Acetate. ATP + Acetate <=> ADP + Acetyl phosphate (R00315, EC 2.7.2.1). Catalysed by acetate kinase: ET471_08930.

The pathway described above: Taurine and hypotaurine metabolism - Xylanimonas protaetiae
KEGG pathway xya00430
Class: Metabolism > Metabolism of other amino acids

## Modules complete in this genome
- Phosphate acetyltransferase-acetate kinase pathway, acetyl-CoA => acetate (M00579)
